A KEGG organism pathway
Organism: Hyalella azteca (Eukaryotes > Animals > other Arthropods > Crustaceans)
Genes are placed on KEGG's reference pathway by orthology. The organism may not use every step.

[Reactions]
L-Asparaginyl-tRNA(Asn) => L-Aspartyl-tRNA(Asn). L-Asparaginyl-tRNA(Asn) + L-Glutamate + Orthophosphate + ADP <=> L-Aspartyl-tRNA(Asn) + L-Glutamine + ATP + H2O (R04212, EC 6.3.5.6). Catalysed by aspartyl-tRNA(Asn)/glutamyl-tRNA(Gln) amidotransferase subunit A: 108678550; aspartyl-tRNA(Asn)/glutamyl-tRNA(Gln) amidotransferase subunit B: GatB (108673644); aspartyl-tRNA(Asn)/glutamyl-tRNA(Gln) amidotransferase subunit C: GatC (108668412).
Glutaminyl-tRNA => L-Glutamyl-tRNA(Gln). Glutaminyl-tRNA + L-Glutamate + Orthophosphate + ADP <=> L-Glutamyl-tRNA(Gln) + L-Glutamine + ATP + H2O (R03905, EC 6.3.5.7). Catalysed by aspartyl-tRNA(Asn)/glutamyl-tRNA(Gln) amidotransferase subunit A: 108678550; aspartyl-tRNA(Asn)/glutamyl-tRNA(Gln) amidotransferase subunit B: GatB; aspartyl-tRNA(Asn)/glutamyl-tRNA(Gln) amidotransferase subunit C: GatC.
L-Proline => L-Prolyl-tRNA(Pro). ATP + L-Proline + tRNA(Pro) <=> AMP + Diphosphate + L-Prolyl-tRNA(Pro) (R03661, EC 6.1.1.15). Catalysed by bifunctional glutamyl/prolyl-tRNA synthetase: GluProRS (108675173).
L-Glutamate => L-Glutamyl-tRNA(Glu). tRNA(Glu) + L-Glutamate + ATP <=> L-Glutamyl-tRNA(Glu) + Diphosphate + AMP (R05578, EC 6.1.1.17). Catalysed by glutamyl-tRNA synthetase: GluRS-m (108667739); bifunctional glutamyl/prolyl-tRNA synthetase: GluProRS.

[Other genes on the map]
trnD(gac) (38169115): tRNA-Asp [K14221]
trnM(atg) (38169088): tRNA-Met [K14230]

Name of this pathway: Aminoacyl-tRNA biosynthesis - Hyalella azteca
KEGG pathway hazt00970
Class: Genetic Information Processing > Translation
